Autophagy - other - Macadamia integrifolia (macadamia nut)
KEGG pathway ming04136
Organism: Macadamia integrifolia (macadamia nut) (Eukaryotes > Plants > Eudicots > Protea family)
Genes are placed on KEGG's reference pathway by orthology. The organism may not use every step.
Class: Cellular Processes > Transport and catabolism

Interactions and regulation (reference wiring, genes placed by orthology)
  122070281 [RAPTOR]/122088377 [RAPTOR] binds 122091291 [MTOR].
  122091291 [MTOR] binds 122075858 [MLST8].
  The complex of 122070281 [RAPTOR]/122088377 [RAPTOR] + 122091291 [MTOR] + 122075858 [MLST8] inhibits the complex of 122061833 [ULK2]/122085972 [ULK2] + 122061498 [ATG13]/122062341 [ATG13]/122091940 [ATG13] + 122065422 [ATG11]/122067577 [ATG11] + 122084651 [ATG101] by phosphorylation.
  The complex of 122070281 [RAPTOR]/122088377 [RAPTOR] + 122091291 [MTOR] + 122075858 [MLST8] activates 122082284 [IGBP1].
  122082284 [IGBP1] activates 122061607 [PPP2C] group (122061607 [PPP2C], 122076769 [PPP2C], 122079530 [PPP2C], 122089244 [PPP2C]).
  122061607 [PPP2C] group inhibits the complex of 122061833 [ULK2]/122085972 [ULK2] + 122061498 [ATG13]/122062341 [ATG13]/122091940 [ATG13] + 122065422 [ATG11]/122067577 [ATG11] + 122084651 [ATG101] by dephosphorylation.
  122061833 [ULK2]/122085972 [ULK2] activates 122061498 [ATG13]/122062341 [ATG13]/122091940 [ATG13].
  122061498 [ATG13]/122062341 [ATG13]/122091940 [ATG13] binds 122084651 [ATG101] and 122065422 [ATG11]/122067577 [ATG11].
  122065422 [ATG11]/122067577 [ATG11] binds 122084651 [ATG101].
  122077036 [PIK3C3] activates 1-Phosphatidyl-D-myo-inositol by phosphorylation.
  122062181 [ATG10L] activates 122075437 [ATG12].
  122079447 [ATG5] binds 122075437 [ATG12].
  122067246 [ATG16L1] binds the complex of 122075437 [ATG12] + 122079447 [ATG5].
  The complex of 122067246 [ATG16L1] + 122075437 [ATG12] + 122079447 [ATG5] indirectly activates 122058483 [GABARAP] group (122058483 [GABARAP], 122060154 [GABARAP], 122069739 [GABARAP], 122081610 [GABARAP], 122091432 [GABARAP], 122093898 [GABARAP]).
  The complex of 122067246 [ATG16L1] + 122075437 [ATG12] + 122079447 [ATG5] activates 122085656 [ATG3].
  122085656 [ATG3] activates 122058483 [GABARAP] group.
  122091612 [ATG4] activates 122058483 [GABARAP] group.
  122091612 [ATG4] inhibits the complex of 122058483 [GABARAP] group + Phosphatidylethanolamine.
  122059885 [ATG7] activates 122075437 [ATG12] and 122058483 [GABARAP] group.

Genes
  122070281: regulatory-associated protein of TOR 1-like isoform X1 [K07204]
  122088377: regulatory-associated protein of TOR 1 isoform X1 [K07204]
  122091291: serine/threonine-protein kinase TOR isoform X1 [K07203; EC 2.7.11.1]
  122075858: target of rapamycin complex subunit LST8 isoform X1 [K08266]
  122061833: LOW QUALITY PROTEIN: serine/threonine-protein kinase ATG1c-like [K08269; EC 2.7.11.1]
  122085972: serine/threonine-protein kinase ATG1c-like isoform X1 [K08269; EC 2.7.11.1]
  122061498: autophagy-related protein 13a [K08331]
  122062341: autophagy-related protein 13b [K08331]
  122091940: autophagy-related protein 13b-like [K08331]
  122084651: autophagy-related protein 101 isoform X1 [K19730]
  122065422: autophagy-related protein 11-like [K08330]
  122067577: autophagy-related protein 11-like [K08330]
  122082284: PP2A regulatory subunit TAP46 [K17606]
  122061607: serine/threonine-protein phosphatase PP2A-2 catalytic subunit [K04382; EC 3.1.3.16]
  122076769: serine/threonine-protein phosphatase PP2A catalytic subunit [K04382; EC 3.1.3.16]
  122079530: serine/threonine-protein phosphatase PP2A catalytic subunit-like [K04382; EC 3.1.3.16]
  122089244: serine/threonine-protein phosphatase PP2A-2 catalytic subunit-like [K04382; EC 3.1.3.16]
  122077008: autophagy-related protein 9-like [K17907]
  122079396: autophagy-related protein 9-like [K17907]
  122062941: autophagy-related protein 2 [K17906]
  122073082: autophagy-related protein 18b isoform X1 [K17908]
  122082265: beclin-1-like protein [K08334]
  122082617: beclin-1-like protein [K08334]
  122077036: phosphatidylinositol 3-kinase, root isoform [K00914; EC 2.7.1.137]
  122076787: serine/threonine-protein kinase VPS15 [K08333; EC 2.7.11.1]
  122075437: ubiquitin-like protein ATG12 [K08336]
  122079447: autophagy protein 5 [K08339]
  122067246: autophagy-related protein 16 isoform X1 [K17890]
  122059885: ubiquitin-like modifier-activating enzyme atg7 [K08337]
  122062181: ubiquitin-like-conjugating enzyme ATG10 [K17888]
  122085656: autophagy-related protein 3 [K08343]
  122058483: autophagy-related protein 8i-like [K08341]
  122060154: autophagy-related protein 8C-like isoform X1 [K08341]
  122069739: autophagy-related protein 8f [K08341]
  122081610: autophagy-related protein 8f-like isoform X1 [K08341]
  122091432: autophagy-related protein 8i-like [K08341]
  122093898: autophagy-related protein 8C-like [K08341]
  122091612: cysteine protease ATG4-like [K08342; EC 3.4.22.-]
